# Carotenoid biosynthesis - Mycobacterium seoulense
KEGG pathway mseo00906
Organism: Mycobacterium seoulense (Prokaryotes > Bacteria > Actinomycetota > Mycobacterium)
Genes are placed on KEGG's reference pathway by orthology. The organism may not use every step.
Class: Metabolism > Metabolism of terpenoids and polyketides

Lycopene biosynthesis, geranylgeranyl-PP => lycopene (module M00097, complete in this genome)
1) Geranylgeranyl diphosphate => Prephytoene diphosphate. 2 Geranylgeranyl diphosphate <=> Diphosphate + Prephytoene diphosphate (R02065, EC 2.5.1.32). Catalysed by 15-cis-phytoene synthase: MSEO_03510.
2) Prephytoene diphosphate => 15-cis-Phytoene. Prephytoene diphosphate <=> Diphosphate + 15-cis-Phytoene (R04218, EC 2.5.1.32). Catalysed by 15-cis-phytoene synthase: MSEO_03510.
3) 15-cis-Phytoene => 15,9'-dicis-Phytofluene. Reaction R09653. No gene is listed for this step.
4) 15,9'-dicis-Phytofluene => 9,15,9'-tricis-zeta-Carotene. Reaction R09654. No gene is listed for this step.
5) 9,15,9'-tricis-zeta-Carotene => 9,9'-dicis-zeta-Carotene. Reaction R09655. No gene is listed for this step.
6) 9,9'-dicis-zeta-Carotene => 7,9,9'-tricis-Neurosporene. Reaction R09656. No gene is listed for this step.
7) 7,9,9'-tricis-Neurosporene => 7,9,7',9'-tetracis-Lycopene. Reaction R09658. No gene is listed for this step.
8) 7,9,7',9'-tetracis-Lycopene => Lycopene. Reaction R07512. No gene is listed for this step.
9) From the product of step 2: 15-cis-Phytoene => all-trans-Phytofluene. 15-cis-Phytoene + Acceptor <=> all-trans-Phytofluene + Reduced acceptor (R09692, EC 1.3.99.28, 1.3.99.29, 1.3.99.31). Catalysed by phytoene desaturase: MSEO_03520.
10) all-trans-Phytofluene => all-trans-zeta-Carotene. all-trans-Phytofluene + Acceptor <=> all-trans-zeta-Carotene + Reduced acceptor (R04787, EC 1.3.99.28, 1.3.99.29, 1.3.99.31). Catalysed by phytoene desaturase: MSEO_03520.
11) all-trans-zeta-Carotene => all-trans-Neurosporene. all-trans-zeta-Carotene + Reduced acceptor + Oxygen <=> all-trans-Neurosporene + 2 H2O + Acceptor (R04798, EC 1.3.99.26, 1.3.99.28, 1.3.99.31). Catalysed by phytoene desaturase: MSEO_03520.
12) all-trans-Neurosporene => Lycopene. all-trans-Neurosporene + Reduced acceptor + Oxygen <=> Lycopene + Acceptor + 2 H2O (R04800, EC 1.3.99.26, 1.3.99.31). Catalysed by phytoene desaturase: MSEO_03520.

Further reactions
Prephytoene diphosphate => 15-cis-Phytoene. Prephytoene diphosphate <=> all-trans-Phytoene + Diphosphate (R07270, EC 2.5.1.32). Catalysed by 15-cis-phytoene synthase: MSEO_03510.
gamma-Carotene => Chlorobactene. gamma-Carotene + 2 Acceptor <=> Chlorobactene + 2 Reduced acceptor (R07541, EC 1.3.99.39). Catalysed by carotenoid phi-ring synthase / carotenoid chi-ring synthase: MSEO_03470.
beta-Carotene => beta-Isorenieratene. beta-Carotene + 2 Acceptor <=> beta-Isorenieratene + 2 Reduced acceptor (R07857, EC 1.3.99.39). Catalysed by carotenoid phi-ring synthase / carotenoid chi-ring synthase: MSEO_03470.
beta-Isorenieratene => Isorenieratene. beta-Isorenieratene + 2 Acceptor <=> Isorenieratene + 2 Reduced acceptor (R07858, EC 1.3.99.39). Catalysed by carotenoid phi-ring synthase / carotenoid chi-ring synthase: MSEO_03470.

Modules complete in this genome
Lycopene biosynthesis, geranylgeranyl-PP => lycopene (M00097)
